Organism: Daucus carota subsp. Sativus
Source: CarrotCyc enzyme list, placed on PMN pathways by enzyme name (computationally predicted pathway/genome database)

Steps:
1. UDP-α-D-glucose + H2O + 2 NAD+ => UDP-α-D-glucuronate + 2 NADH + 3 H+ (EC 1.1.1.22)
   enzyme: UDP-glucose 6-dehydrogenase, encoded by DCAR_027460, DCAR_011048, DCAR_009385, DCAR_026011, DCAR_025416, DCAR_027613, DCAR_027612

Genes (7): DCAR_027460, DCAR_011048, DCAR_009385, DCAR_026011, DCAR_025416, DCAR_027613, DCAR_027612

The pathway described above is: UDP-α-D-glucuronate biosynthesis (from UDP-glucose)

Identifier: PWY-7346
Synonyms: UDP-α-D-glucuronate biosynthesis; UDP-glucuronic acid biosynthesis (from UDP-glucose); UDP-GlcA biosynthesis
Pathway class: UDP-sugar Biosynthesis
Part of: UDP-α-D-xylose biosynthesis
Linked pathways: UDP-α-D-glucose -> UDP-α-D-glucose biosynthesis I
Evidence in the reference record: experimental

Summary (from the reference record of this pathway):
General Background UDP-α-D-glucuronate is a common compound found in all kingdoms of life. In some Gram-negative bacteria it is a precursor for synthesis of the O-antigen, a component of the outer membrane lipopolysaccharides (see superpathway of UDP-glucose-derived O-antigen building blocks biosynthesis), or of cell wall components such as colanic acid (see colanic acid building blocks biosynthesis). In some Gram-positive bacteria it is involved in the synthesis of the capsular polysaccharide [PMID 7929009]. In plants a large amount of the cell-wall biomass is derived from UDP-α-D-glucuronate through the complex interconversion of nucleotide sugars (for review see [PMID 15134748]). UDP-α-D-glucuronate is converted to a number of other sugars including UDP-α-D-galacturonate, UDP-α-D-xylose and UDP-β-L-arabinopyranose (see UDP-sugars interconversion), which form diverse plant cell wall hemicellulose polymers. In animals UDP-α-D-glucuronate is an intermediate in the synthesis of L-ascorbate by certain organsisms (see L-ascorbate biosynthesis IV and L-ascorbate biosynthesis V). The other anomeric form, β-D-glucuronate, is found in glycosaminoglycan side chains of proteoglycan core proteins and polymers, such as hyaluronan and chondroitin sulfate. It is also the substrate for liver glucuronosyltransferases that glucuronidate xenobiotics and some endogenous compounds in an important pathway for the metabolism of toxins and drugs. The resulting glucuronides are rapidly excreted through the biliary tract or kidneys (in [PMID 9737970]). About This Pathway The most common route for formation of UDP-α-D-glucuronate is by the hydroxylation of UDP-α-D-glucose, catalyzed by EC 1.1.1.22, UDP-glucose 6-dehydrogenase. A second route has been observed in plants, starting with the polyol myo-inositol (see UDP-α-D-glucuronate biosynthesis (from myo-inositol)).
